# Motor proteins - Diprion similis
KEGG pathway dsm04814
Organism: Diprion similis (Eukaryotes > Animals > Insects > Hymenoptera)
Derived from the reference map by orthology, which does not show that the pathway is active here.
Class: Cellular Processes > Cell motility

Genes
  Dhc64C (124414829): dynein heavy chain, cytoplasmic isoform X1 [K10413]
  btv (124412409): cytoplasmic dynein 2 heavy chain 1 isoform X1 [K10414]
  sw (124410072): cytoplasmic dynein 1 intermediate chain-like isoform X1 [K10415]
  Dlic (124406023): cytoplasmic dynein 1 light intermediate chain 2 isoform X1 [K10416]
  124404094: cytoplasmic dynein 2 light intermediate chain 1 isoform X1 [K10417]
  124407110: dynein light chain 2, cytoplasmic [K10418]
  robl (124407437): dynein light chain roadblock-type 2 [K10419]
  Dhc1 (124404228): dynein axonemal heavy chain 5 [K10408]
  124405867: dynein axonemal heavy chain 7-like [K10408]
  Dnah3 (124406084): dynein axonemal heavy chain 3-like [K10408]
  Dhc93AB (124408144): dynein beta chain, ciliary [K10408]
  Dhc36C (124411231): LOW QUALITY PROTEIN: dynein axonemal heavy chain 7-like [K10408]
  Dhc98D (124411341): dynein axonemal heavy chain 10 [K10408]
  124412741: LOW QUALITY PROTEIN: dynein axonemal heavy chain 1-like [K10408]
  Dhc62B (124413029): dynein axonemal heavy chain 7 [K10408]
  124413643: dynein beta chain, ciliary-like [K10408]
  kl-3 (124413774): LOW QUALITY PROTEIN: dynein axonemal heavy chain 8 [K10408]
  Dhc16F (124413812): dynein axonemal heavy chain 6 [K10408]
  kl-2 (124413872): dynein axonemal heavy chain 2 [K10408]
  124416145: dynein intermediate chain 2, ciliary isoform X1 [K10409]
  Dnai2 (124416321): dynein axonemal intermediate chain 2 [K11143]
  124405946: dynein axonemal intermediate chain 3-like [K24722]
  124414230: dynein axonemal intermediate chain 3-like [K24722]
  124407218: dynein axonemal intermediate chain 4-like [K24723]
  Dnali1 (124408895): 33 kDa inner dynein arm light chain, axonemal [K10410]
  124411108: dynein axonemal light chain 1-like [K10411]
  124413777: dynein axonemal light chain 1-like [K10411]
  124410251: dynein axonemal light chain 4-like [K10412]
  124410532: dynein axonemal light chain 4-like [K10412]
  DCTN1-p150 (124415834): dynactin subunit 1 isoform X1 [K04648]
  DCTN2-p50 (124410513): dynactin subunit 2 [K10424]
  124409704: dynactin subunit 3-like [K10425]
  DCTN4-p62 (124408268): dynactin subunit 4 [K10426]
  DCTN5-p25 (124410640): dynactin subunit 5 [K10427]
  Arp1 (124407406): actin-related protein 1 [K16575]
  Arp10 (124413257): actin-related protein 10 [K16576]
  cpa (124416452): F-actin-capping protein subunit alpha [K10364]
  cpb (124406000): F-actin-capping protein subunit beta [K10365]
  124406739: bicaudal D-related protein homolog [K16756]
  hook (124414749): protein Hook homolog 3 [K16536]
  124407038: tubulin alpha-1 chain-like [K07374]
  124409483: tubulin alpha-1 chain-like [K07374]
  124411858: tubulin alpha-1 chain-like [K07374]
  124411859: tubulin alpha-1 chain-like [K07374]
  124411860: tubulin alpha-1 chain-like [K07374]
  124411861: tubulin alpha-1 chain [K07374]
  124412809: tubulin alpha-1C chain-like [K07374]
  124412861: tubulin alpha-3 chain-like [K07374]
  124405160: tubulin beta chain [K07375]
  124407489: tubulin beta chain-like [K07375]
  124407490: tubulin beta chain-like [K07375]
  124407558: tubulin beta-1 chain [K07375]
  124409943: tubulin beta chain-like [K07375]
  124416090: tubulin beta chain-like [K07375]
  124410877: tubulin gamma-2 chain [K10389]
  124404897: tubulin delta chain-like [K10390]
  124406508: tubulin epsilon chain-like isoform X1 [K10391]
  Khc (124405551): kinesin heavy chain [K10396; EC 5.6.1.3]
  Klc (124409486): kinesin light chain isoform X1 [K10407]
  Klp64D (124414406): kinesin-like protein KIF3A isoform X1 [K10394]
  Klp68D (124416003): kinesin-like protein KIF3B [K20196]
  124416480: osmotic avoidance abnormal protein 3-like isoform X1 [K20198]
  unc-104 (124416332): kinesin-like protein unc-104 isoform X1 [K10392]
  Khc-73 (124404527): kinesin-like protein KIF13A isoform X1 [K17914]
  neb (124405353): kinesin-like protein KIF14 [K17915]
  Klp98A (124405995): kinesin-like protein Klp98A isoform X1 [K17916]
  Klp3A (124404298): chromosome-associated kinesin KIF4A [K10395]
  Klp31E (124416641): kinesin-like protein KIF21A isoform X1 [K24185]
  124408445: kinesin-like protein Klp61F [K10398]
  124409644: kinesin-like protein Klp61F [K10398]
  124411185: kinesin-like protein KIF20A isoform X1 [K10402]
  124416647: kinesin-like protein KIF23 isoform X1 [K17387]
  Klp67A (124404147): kinesin-like protein KIF18A [K10401]
  124411843: kinesin-like protein KIF19 isoform X1 [K26157]
  124407147: uncharacterized protein LOC124407147 [K10404]
  124405705: protein claret segregational-like [K10405; EC 5.6.1.4]
  124414517: unconventional myosin-Ie-like [K10356]
  ninaC (124405842): neither inactivation nor afterpotential protein [K08834; EC 2.7.11.1]
